Pathway: ABC transporters - Methanobacterium alkalithermotolerans
KEGG pathway meme02010
Organism: Methanobacterium alkalithermotolerans (Prokaryotes > Archaea > Methanobacteriota > Methanobacterium)
Projected from a reference pathway through KEGG orthologs, so not all of it need apply to this organism.
Class: Environmental Information Processing > Membrane transport

Interactions and regulation (reference wiring, genes placed by orthology):
Orthophosphate is linked to the complex of HYG87_08010 [pstB] + pstA + pstC + HYG87_07990 [pstS]/HYG87_07995 [pstS] (relation type not given).
Tungstate is linked to the complex of HYG87_07145 [tupC] + HYG87_07150 [tupB] + HYG87_07155 [tupA] (relation type not given).
Lipopolysaccharide is linked to the complex of HYG87_08310 [wzt] + HYG87_08315 [wzm] (relation type not given).
Alkanesulfonate is linked to the complex of HYG87_01320 [ssuB] + HYG87_01315 [ssuC] + HYG87_01325 [ssuA]/HYG87_01365 [ssuA] (relation type not given).
Zinc cation is linked to the complex of HYG87_09700 [znuC] + HYG87_09695 [znuB] + HYG87_09705 [znuA] (relation type not given).
Cobalt ion is linked to the complex of cbiQ + cbiM/HYG87_02605 [cbiM]/HYG87_09450 [cbiM] + HYG87_10415 [cbiO] + HYG87_07890 [cbiN]/HYG87_10425 [cbiN] (relation type not given).
Nickel is linked to the complex of cbiQ + cbiM/HYG87_02605 [cbiM]/HYG87_09450 [cbiM] + HYG87_10415 [cbiO] (relation type not given).
Biotin is linked to HYG87_03785 [bioY] (relation type not given).
Biotin is linked to the complex of HYG87_01110 [ecfT] + HYG87_03785 [bioY] (relation type not given).

Genes:
HYG87_07155: substrate-binding domain-containing protein [K05772]
HYG87_07150: ABC transporter permease [K05773]
HYG87_07145: ABC transporter ATP-binding protein [K06857; EC 7.3.2.6]
HYG87_01325: ABC transporter substrate-binding protein [K15553]
HYG87_01365: ABC transporter substrate-binding protein [K15553]
HYG87_01315: ABC transporter permease subunit [K15554]
HYG87_01320: ABC transporter ATP-binding protein [K15555; EC 7.6.2.14]
HYG87_07990: phosphate ABC transporter substrate-binding protein [K02040]
HYG87_07995: phosphate ABC transporter substrate-binding protein [K02040]
pstC (HYG87_08000): phosphate ABC transporter permease subunit PstC [K02037]
pstA (HYG87_08005): phosphate ABC transporter permease PstA [K02038]
HYG87_08010: phosphate ABC transporter ATP-binding protein [K02036; EC 7.3.2.1]
HYG87_09705: zinc ABC transporter substrate-binding protein [K09815]
HYG87_09695: metal ABC transporter permease [K09816]
HYG87_09700: metal ABC transporter ATP-binding protein [K09817; EC 7.2.2.20]
HYG87_07890: PDGLE domain-containing protein [K02009]
HYG87_10425: energy-coupling factor ABC transporter substrate-binding protein [K02009]
HYG87_02605: energy-coupling factor ABC transporter permease [K02007]
cbiM (HYG87_07895): cobalt transporter CbiM [K02007]
HYG87_09450: energy-coupling factor ABC transporter permease [K02007]
cbiM (HYG87_10430): cobalt ECF transporter S component CbiM [K02007]
cbiQ (HYG87_07885): cobalt ECF transporter T component CbiQ [K02008]
cbiQ (HYG87_10420): cobalt ECF transporter T component CbiQ [K02008]
HYG87_10415: ATP-binding cassette domain-containing protein [K02006]
HYG87_03785: biotin transporter BioY [K03523]
HYG87_01110: energy-coupling factor transporter transmembrane protein EcfT [K16785]
HYG87_08315: ABC transporter permease [K09690]
HYG87_08310: ABC transporter ATP-binding protein [K09691; EC 7.5.2.14]
